Fatty acid synthesis in Mycobacterium tuberculosis variant pinnipedii MP2 (part 3 of 3)
Subsystem of AGORA2 Mycobacterium tuberculosis variant pinnipedii MP2, a genome-scale metabolic model of Mycobacterium tuberculosis variant pinnipedii MP2, version 2.01. It holds 130 reactions and 71 genes.
Reactions are grouped by the subsystem they have in other AGORA2 strains.

88. 3-hydroxyacyl-CoA dehydrogenase (3-oxohexanoyl-CoA), EC 1.1.1.35
   3-Oxohexanoyl-CoA + H+ + NADH <=> (S)-3-Hydroxyhexanoyl-CoA + NAD+  (cytoplasm)
   Genes: Mycobacterium_tuberculosis_variant_pinnipedii_MP2__.RAST.CDS.2563 and (Mycobacterium_tuberculosis_variant_pinnipedii_MP2__.RAST.CDS.1417 or Mycobacterium_tuberculosis_variant_pinnipedii_MP2__.RAST.CDS.2563 or Mycobacterium_tuberculosis_variant_pinnipedii_MP2__.RAST.CDS.99)

89. 3-hydroxyacyl-CoA dehydrogenase (3-oxooctanoyl-CoA), EC 1.1.1.35
   3-Oxooctanoyl-CoA + H+ + NADH <=> (S)-3-Hydroxyoctanoyl-CoA + NAD+  (cytoplasm)
   Genes: (Mycobacterium_tuberculosis_variant_pinnipedii_MP2__.RAST.CDS.2563 or Mycobacterium_tuberculosis_variant_pinnipedii_MP2__.RAST.CDS.99 or Mycobacterium_tuberculosis_variant_pinnipedii_MP2__.RAST.CDS.1417) and Mycobacterium_tuberculosis_variant_pinnipedii_MP2__.RAST.CDS.2563

90. 3-hydroxyacyl-CoA dehydratase (3-hydroxyoctanoyl-CoA), EC 4.2.1.17
   (S)-3-Hydroxyoctanoyl-CoA <=> H2O + trans-Oct-2-enoyl-CoA  (cytoplasm)
   Genes: Mycobacterium_tuberculosis_variant_pinnipedii_MP2__.RAST.CDS.4048 or Mycobacterium_tuberculosis_variant_pinnipedii_MP2__.RAST.CDS.3191 or Mycobacterium_tuberculosis_variant_pinnipedii_MP2__.RAST.CDS.4097 or Mycobacterium_tuberculosis_variant_pinnipedii_MP2__.RAST.CDS.4321 or Mycobacterium_tuberculosis_variant_pinnipedii_MP2__.RAST.CDS.563 or Mycobacterium_tuberculosis_variant_pinnipedii_MP2__.RAST.CDS.3039 or Mycobacterium_tuberculosis_variant_pinnipedii_MP2__.RAST.CDS.1414 or Mycobacterium_tuberculosis_variant_pinnipedii_MP2__.RAST.CDS.4095 or Mycobacterium_tuberculosis_variant_pinnipedii_MP2__.RAST.CDS.3720 or Mycobacterium_tuberculosis_variant_pinnipedii_MP2__.RAST.CDS.1580 or Mycobacterium_tuberculosis_variant_pinnipedii_MP2__.RAST.CDS.1408 or Mycobacterium_tuberculosis_variant_pinnipedii_MP2__.RAST.CDS.648 or Mycobacterium_tuberculosis_variant_pinnipedii_MP2__.RAST.CDS.1415 or Mycobacterium_tuberculosis_variant_pinnipedii_MP2__.RAST.CDS.85 or Mycobacterium_tuberculosis_variant_pinnipedii_MP2__.RAST.CDS.2143 or Mycobacterium_tuberculosis_variant_pinnipedii_MP2__.RAST.CDS.792 or Mycobacterium_tuberculosis_variant_pinnipedii_MP2__.RAST.CDS.198 or Mycobacterium_tuberculosis_variant_pinnipedii_MP2__.RAST.CDS.2716

91. acyl-CoA dehydrogenase (octanoyl-CoA), reversed, EC 1.3.8.7, 1.3.8.8
   H+ + NADH + trans-Oct-2-enoyl-CoA => NAD+ + Octanoyl-CoA (n-C8:0CoA)  (cytoplasm)
   Genes: Mycobacterium_tuberculosis_variant_pinnipedii_MP2__.RAST.CDS.2188 or Mycobacterium_tuberculosis_variant_pinnipedii_MP2__.RAST.CDS.1911 or Mycobacterium_tuberculosis_variant_pinnipedii_MP2__.RAST.CDS.3294 or Mycobacterium_tuberculosis_variant_pinnipedii_MP2__.RAST.CDS.2080 or Mycobacterium_tuberculosis_variant_pinnipedii_MP2__.RAST.CDS.3003 or Mycobacterium_tuberculosis_variant_pinnipedii_MP2__.RAST.CDS.747 or Mycobacterium_tuberculosis_variant_pinnipedii_MP2__.RAST.CDS.1803 or Mycobacterium_tuberculosis_variant_pinnipedii_MP2__.RAST.CDS.272 or Mycobacterium_tuberculosis_variant_pinnipedii_MP2__.RAST.CDS.162 or Mycobacterium_tuberculosis_variant_pinnipedii_MP2__.RAST.CDS.4271 or Mycobacterium_tuberculosis_variant_pinnipedii_MP2__.RAST.CDS.1300 or Mycobacterium_tuberculosis_variant_pinnipedii_MP2__.RAST.CDS.2945 or Mycobacterium_tuberculosis_variant_pinnipedii_MP2__.RAST.CDS.2854

92. 3-hydroxyacyl-CoA dehydrogenase (3-oxodecanoyl-CoA), EC 1.1.1.35
   3-Oxodecanoyl-CoA + H+ + NADH <=> (S)-3-Hydroxydecanoyl-CoA + NAD+  (cytoplasm)
   Genes: (Mycobacterium_tuberculosis_variant_pinnipedii_MP2__.RAST.CDS.2563 or Mycobacterium_tuberculosis_variant_pinnipedii_MP2__.RAST.CDS.1417 or Mycobacterium_tuberculosis_variant_pinnipedii_MP2__.RAST.CDS.99) and Mycobacterium_tuberculosis_variant_pinnipedii_MP2__.RAST.CDS.2563

93. 3-hydroxyacyl-CoA dehydratase (3-hydroxydecanoyl-CoA), EC 4.2.1.17
   (S)-3-Hydroxydecanoyl-CoA <=> trans-Dec-2-enoyl-CoA + H2O  (cytoplasm)
   Genes: Mycobacterium_tuberculosis_variant_pinnipedii_MP2__.RAST.CDS.648 or Mycobacterium_tuberculosis_variant_pinnipedii_MP2__.RAST.CDS.1415 or Mycobacterium_tuberculosis_variant_pinnipedii_MP2__.RAST.CDS.85 or Mycobacterium_tuberculosis_variant_pinnipedii_MP2__.RAST.CDS.2143 or Mycobacterium_tuberculosis_variant_pinnipedii_MP2__.RAST.CDS.792 or Mycobacterium_tuberculosis_variant_pinnipedii_MP2__.RAST.CDS.198 or Mycobacterium_tuberculosis_variant_pinnipedii_MP2__.RAST.CDS.2716 or Mycobacterium_tuberculosis_variant_pinnipedii_MP2__.RAST.CDS.4048 or Mycobacterium_tuberculosis_variant_pinnipedii_MP2__.RAST.CDS.4097 or Mycobacterium_tuberculosis_variant_pinnipedii_MP2__.RAST.CDS.3191 or Mycobacterium_tuberculosis_variant_pinnipedii_MP2__.RAST.CDS.4321 or Mycobacterium_tuberculosis_variant_pinnipedii_MP2__.RAST.CDS.563 or Mycobacterium_tuberculosis_variant_pinnipedii_MP2__.RAST.CDS.3039 or Mycobacterium_tuberculosis_variant_pinnipedii_MP2__.RAST.CDS.4095 or Mycobacterium_tuberculosis_variant_pinnipedii_MP2__.RAST.CDS.1414 or Mycobacterium_tuberculosis_variant_pinnipedii_MP2__.RAST.CDS.3720 or Mycobacterium_tuberculosis_variant_pinnipedii_MP2__.RAST.CDS.1580 or Mycobacterium_tuberculosis_variant_pinnipedii_MP2__.RAST.CDS.1408

94. acyl-CoA dehydrogenase (decanoyl-CoA), reversed, EC 1.3.8.7, 1.3.8.8
   trans-Dec-2-enoyl-CoA + H+ + NADH => Decanoyl-CoA (n-C10:0CoA) + NAD+  (cytoplasm)
   Genes: Mycobacterium_tuberculosis_variant_pinnipedii_MP2__.RAST.CDS.3294 or Mycobacterium_tuberculosis_variant_pinnipedii_MP2__.RAST.CDS.1911 or Mycobacterium_tuberculosis_variant_pinnipedii_MP2__.RAST.CDS.747 or Mycobacterium_tuberculosis_variant_pinnipedii_MP2__.RAST.CDS.3003 or Mycobacterium_tuberculosis_variant_pinnipedii_MP2__.RAST.CDS.2080 or Mycobacterium_tuberculosis_variant_pinnipedii_MP2__.RAST.CDS.2188 or Mycobacterium_tuberculosis_variant_pinnipedii_MP2__.RAST.CDS.272 or Mycobacterium_tuberculosis_variant_pinnipedii_MP2__.RAST.CDS.1803 or Mycobacterium_tuberculosis_variant_pinnipedii_MP2__.RAST.CDS.2945 or Mycobacterium_tuberculosis_variant_pinnipedii_MP2__.RAST.CDS.1300 or Mycobacterium_tuberculosis_variant_pinnipedii_MP2__.RAST.CDS.162 or Mycobacterium_tuberculosis_variant_pinnipedii_MP2__.RAST.CDS.4271 or Mycobacterium_tuberculosis_variant_pinnipedii_MP2__.RAST.CDS.2854

95. 3-hydroxyacyl-CoA dehydrogenase (3-oxododecanoyl-CoA), EC 1.1.1.35
   3-Oxododecanoyl-CoA + H+ + NADH <=> (S)-3-Hydroxydodecanoyl-CoA + NAD+  (cytoplasm)
   Genes: Mycobacterium_tuberculosis_variant_pinnipedii_MP2__.RAST.CDS.2563 and (Mycobacterium_tuberculosis_variant_pinnipedii_MP2__.RAST.CDS.2563 or Mycobacterium_tuberculosis_variant_pinnipedii_MP2__.RAST.CDS.99 or Mycobacterium_tuberculosis_variant_pinnipedii_MP2__.RAST.CDS.1417)

96. 3-hydroxyacyl-CoA dehydratase (3-hydroxydodecanoyl-CoA), EC 4.2.1.17
   (S)-3-Hydroxydodecanoyl-CoA <=> trans-Dodec-2-enoyl-CoA + H2O  (cytoplasm)
   Genes: Mycobacterium_tuberculosis_variant_pinnipedii_MP2__.RAST.CDS.198 or Mycobacterium_tuberculosis_variant_pinnipedii_MP2__.RAST.CDS.792 or Mycobacterium_tuberculosis_variant_pinnipedii_MP2__.RAST.CDS.2716 or Mycobacterium_tuberculosis_variant_pinnipedii_MP2__.RAST.CDS.648 or Mycobacterium_tuberculosis_variant_pinnipedii_MP2__.RAST.CDS.1415 or Mycobacterium_tuberculosis_variant_pinnipedii_MP2__.RAST.CDS.2143 or Mycobacterium_tuberculosis_variant_pinnipedii_MP2__.RAST.CDS.85 or Mycobacterium_tuberculosis_variant_pinnipedii_MP2__.RAST.CDS.1414 or Mycobacterium_tuberculosis_variant_pinnipedii_MP2__.RAST.CDS.4095 or Mycobacterium_tuberculosis_variant_pinnipedii_MP2__.RAST.CDS.1408 or Mycobacterium_tuberculosis_variant_pinnipedii_MP2__.RAST.CDS.1580 or Mycobacterium_tuberculosis_variant_pinnipedii_MP2__.RAST.CDS.3720 or Mycobacterium_tuberculosis_variant_pinnipedii_MP2__.RAST.CDS.4321 or Mycobacterium_tuberculosis_variant_pinnipedii_MP2__.RAST.CDS.4097 or Mycobacterium_tuberculosis_variant_pinnipedii_MP2__.RAST.CDS.3191 or Mycobacterium_tuberculosis_variant_pinnipedii_MP2__.RAST.CDS.4048 or Mycobacterium_tuberculosis_variant_pinnipedii_MP2__.RAST.CDS.3039 or Mycobacterium_tuberculosis_variant_pinnipedii_MP2__.RAST.CDS.563

97. acyl-CoA dehydrogenase (dodecanoyl-CoA), reversed, EC 1.3.8.7, 1.3.8.8
   trans-Dodec-2-enoyl-CoA + H+ + NADH => Dodecanoyl-CoA (n-C12:0CoA) + NAD+  (cytoplasm)
   Genes: Mycobacterium_tuberculosis_variant_pinnipedii_MP2__.RAST.CDS.3003 or Mycobacterium_tuberculosis_variant_pinnipedii_MP2__.RAST.CDS.2080 or Mycobacterium_tuberculosis_variant_pinnipedii_MP2__.RAST.CDS.747 or Mycobacterium_tuberculosis_variant_pinnipedii_MP2__.RAST.CDS.1911 or Mycobacterium_tuberculosis_variant_pinnipedii_MP2__.RAST.CDS.3294 or Mycobacterium_tuberculosis_variant_pinnipedii_MP2__.RAST.CDS.2188 or Mycobacterium_tuberculosis_variant_pinnipedii_MP2__.RAST.CDS.272 or Mycobacterium_tuberculosis_variant_pinnipedii_MP2__.RAST.CDS.1803 or Mycobacterium_tuberculosis_variant_pinnipedii_MP2__.RAST.CDS.2945 or Mycobacterium_tuberculosis_variant_pinnipedii_MP2__.RAST.CDS.1300 or Mycobacterium_tuberculosis_variant_pinnipedii_MP2__.RAST.CDS.4271 or Mycobacterium_tuberculosis_variant_pinnipedii_MP2__.RAST.CDS.162 or Mycobacterium_tuberculosis_variant_pinnipedii_MP2__.RAST.CDS.2854

98. 3-hydroxyacyl-CoA dehydrogenase (3-oxotetradecanoyl-CoA), EC 1.1.1.35
   3-Oxotetradecanoyl-CoA + H+ + NADH <=> (S)-3-Hydroxytetradecanoyl-CoA + NAD+  (cytoplasm)
   Genes: (Mycobacterium_tuberculosis_variant_pinnipedii_MP2__.RAST.CDS.2563 or Mycobacterium_tuberculosis_variant_pinnipedii_MP2__.RAST.CDS.99 or Mycobacterium_tuberculosis_variant_pinnipedii_MP2__.RAST.CDS.1417) and Mycobacterium_tuberculosis_variant_pinnipedii_MP2__.RAST.CDS.2563

99. 3-hydroxyacyl-CoA dehydratase (3-hydroxytetradecanoyl-CoA), EC 4.2.1.17
   (S)-3-Hydroxytetradecanoyl-CoA <=> H2O + trans-Tetradec-2-enoyl-CoA  (cytoplasm)
   Genes: Mycobacterium_tuberculosis_variant_pinnipedii_MP2__.RAST.CDS.2716 or Mycobacterium_tuberculosis_variant_pinnipedii_MP2__.RAST.CDS.792 or Mycobacterium_tuberculosis_variant_pinnipedii_MP2__.RAST.CDS.198 or Mycobacterium_tuberculosis_variant_pinnipedii_MP2__.RAST.CDS.85 or Mycobacterium_tuberculosis_variant_pinnipedii_MP2__.RAST.CDS.2143 or Mycobacterium_tuberculosis_variant_pinnipedii_MP2__.RAST.CDS.648 or Mycobacterium_tuberculosis_variant_pinnipedii_MP2__.RAST.CDS.1415 or Mycobacterium_tuberculosis_variant_pinnipedii_MP2__.RAST.CDS.1580 or Mycobacterium_tuberculosis_variant_pinnipedii_MP2__.RAST.CDS.3720 or Mycobacterium_tuberculosis_variant_pinnipedii_MP2__.RAST.CDS.1408 or Mycobacterium_tuberculosis_variant_pinnipedii_MP2__.RAST.CDS.4095 or Mycobacterium_tuberculosis_variant_pinnipedii_MP2__.RAST.CDS.1414 or Mycobacterium_tuberculosis_variant_pinnipedii_MP2__.RAST.CDS.563 or Mycobacterium_tuberculosis_variant_pinnipedii_MP2__.RAST.CDS.3039 or Mycobacterium_tuberculosis_variant_pinnipedii_MP2__.RAST.CDS.4048 or Mycobacterium_tuberculosis_variant_pinnipedii_MP2__.RAST.CDS.4321 or Mycobacterium_tuberculosis_variant_pinnipedii_MP2__.RAST.CDS.3191 or Mycobacterium_tuberculosis_variant_pinnipedii_MP2__.RAST.CDS.4097

100. acyl-CoA dehydrogenase (tetradecanoyl-CoA), reversed, EC 1.3.8.7, 1.3.8.8
   H+ + NADH + trans-Tetradec-2-enoyl-CoA => NAD+ + Tetradecanoyl-CoA (n-C14:0CoA)  (cytoplasm)
   Genes: Mycobacterium_tuberculosis_variant_pinnipedii_MP2__.RAST.CDS.1803 or Mycobacterium_tuberculosis_variant_pinnipedii_MP2__.RAST.CDS.272 or Mycobacterium_tuberculosis_variant_pinnipedii_MP2__.RAST.CDS.2188 or Mycobacterium_tuberculosis_variant_pinnipedii_MP2__.RAST.CDS.3003 or Mycobacterium_tuberculosis_variant_pinnipedii_MP2__.RAST.CDS.2080 or Mycobacterium_tuberculosis_variant_pinnipedii_MP2__.RAST.CDS.747 or Mycobacterium_tuberculosis_variant_pinnipedii_MP2__.RAST.CDS.1911 or Mycobacterium_tuberculosis_variant_pinnipedii_MP2__.RAST.CDS.3294 or Mycobacterium_tuberculosis_variant_pinnipedii_MP2__.RAST.CDS.2854 or Mycobacterium_tuberculosis_variant_pinnipedii_MP2__.RAST.CDS.4271 or Mycobacterium_tuberculosis_variant_pinnipedii_MP2__.RAST.CDS.162 or Mycobacterium_tuberculosis_variant_pinnipedii_MP2__.RAST.CDS.2945 or Mycobacterium_tuberculosis_variant_pinnipedii_MP2__.RAST.CDS.1300

101. 3-hydroxyacyl-CoA dehydrogenase (3-oxohexadecanoyl-CoA), EC 1.1.1.35
   3-oxopalmitoyl-CoA(4-) + H+ + NADH <=> (S)-3-Hydroxyhexadecanoyl-CoA + NAD+  (cytoplasm)
   Genes: (Mycobacterium_tuberculosis_variant_pinnipedii_MP2__.RAST.CDS.99 or Mycobacterium_tuberculosis_variant_pinnipedii_MP2__.RAST.CDS.2563 or Mycobacterium_tuberculosis_variant_pinnipedii_MP2__.RAST.CDS.1417) and Mycobacterium_tuberculosis_variant_pinnipedii_MP2__.RAST.CDS.2563

102. 3-hydroxyacyl-CoA dehydratase (3-hydroxyhexadecanoyl-CoA), EC 4.2.1.17
   (S)-3-Hydroxyhexadecanoyl-CoA <=> H2O + trans-Hexadec-2-enoyl-CoA  (cytoplasm)
   Genes: Mycobacterium_tuberculosis_variant_pinnipedii_MP2__.RAST.CDS.648 or Mycobacterium_tuberculosis_variant_pinnipedii_MP2__.RAST.CDS.1415 or Mycobacterium_tuberculosis_variant_pinnipedii_MP2__.RAST.CDS.85 or Mycobacterium_tuberculosis_variant_pinnipedii_MP2__.RAST.CDS.2143 or Mycobacterium_tuberculosis_variant_pinnipedii_MP2__.RAST.CDS.792 or Mycobacterium_tuberculosis_variant_pinnipedii_MP2__.RAST.CDS.198 or Mycobacterium_tuberculosis_variant_pinnipedii_MP2__.RAST.CDS.2716 or Mycobacterium_tuberculosis_variant_pinnipedii_MP2__.RAST.CDS.4048 or Mycobacterium_tuberculosis_variant_pinnipedii_MP2__.RAST.CDS.4321 or Mycobacterium_tuberculosis_variant_pinnipedii_MP2__.RAST.CDS.4097 or Mycobacterium_tuberculosis_variant_pinnipedii_MP2__.RAST.CDS.3191 or Mycobacterium_tuberculosis_variant_pinnipedii_MP2__.RAST.CDS.563 or Mycobacterium_tuberculosis_variant_pinnipedii_MP2__.RAST.CDS.3039 or Mycobacterium_tuberculosis_variant_pinnipedii_MP2__.RAST.CDS.1414 or Mycobacterium_tuberculosis_variant_pinnipedii_MP2__.RAST.CDS.4095 or Mycobacterium_tuberculosis_variant_pinnipedii_MP2__.RAST.CDS.1580 or Mycobacterium_tuberculosis_variant_pinnipedii_MP2__.RAST.CDS.3720 or Mycobacterium_tuberculosis_variant_pinnipedii_MP2__.RAST.CDS.1408

103. acyl-CoA dehydrogenase (hexadecanoyl-CoA), irreversible, EC 1.3.8.7, 1.3.8.8
   H+ + trans-Hexadec-2-enoyl-CoA + NADH => NAD+ + Palmitoyl-CoA (n-C16:0CoA)  (cytoplasm)
   Genes: Mycobacterium_tuberculosis_variant_pinnipedii_MP2__.RAST.CDS.2945 or Mycobacterium_tuberculosis_variant_pinnipedii_MP2__.RAST.CDS.1300 or Mycobacterium_tuberculosis_variant_pinnipedii_MP2__.RAST.CDS.162 or Mycobacterium_tuberculosis_variant_pinnipedii_MP2__.RAST.CDS.4271 or Mycobacterium_tuberculosis_variant_pinnipedii_MP2__.RAST.CDS.2854 or Mycobacterium_tuberculosis_variant_pinnipedii_MP2__.RAST.CDS.3294 or Mycobacterium_tuberculosis_variant_pinnipedii_MP2__.RAST.CDS.1911 or Mycobacterium_tuberculosis_variant_pinnipedii_MP2__.RAST.CDS.747 or Mycobacterium_tuberculosis_variant_pinnipedii_MP2__.RAST.CDS.3003 or Mycobacterium_tuberculosis_variant_pinnipedii_MP2__.RAST.CDS.2080 or Mycobacterium_tuberculosis_variant_pinnipedii_MP2__.RAST.CDS.2188 or Mycobacterium_tuberculosis_variant_pinnipedii_MP2__.RAST.CDS.1803 or Mycobacterium_tuberculosis_variant_pinnipedii_MP2__.RAST.CDS.272

104. 3-hydroxyadipyl-CoA dehydrogenase (NADH), EC 1.1.1.35
   (3S)-3-Hydroxyadipyl-CoA + NAD+ => H+ + NADH + 3-Oxoadipyl-CoA  (cytoplasm)
   Genes: Mycobacterium_tuberculosis_variant_pinnipedii_MP2__.RAST.CDS.2563 and (Mycobacterium_tuberculosis_variant_pinnipedii_MP2__.RAST.CDS.99 or Mycobacterium_tuberculosis_variant_pinnipedii_MP2__.RAST.CDS.2563 or Mycobacterium_tuberculosis_variant_pinnipedii_MP2__.RAST.CDS.1417)

105. beta-ketoacyl-ACP synthase, EC 2.3.1.41
   Acetyl-ACP + H+ + Malonyl-[acyl-carrier protein] => acyl carrier protein + Acetoacetyl-ACP + CO2  (cytoplasm)
   Genes: (Mycobacterium_tuberculosis_variant_pinnipedii_MP2__.RAST.CDS.2420 or Mycobacterium_tuberculosis_variant_pinnipedii_MP2__.RAST.CDS.2419) and Mycobacterium_tuberculosis_variant_pinnipedii_MP2__.RAST.CDS.1961

106. 3-oxoacyl-[acyl-carrier-protein] reductase (n-C4:0), EC 1.1.1.100
   Acetoacetyl-ACP + H+ + NADPH <=> (3R)-3-Hydroxyacyl-[acyl-carrier protein] + NADP+  (cytoplasm)
   Genes: Mycobacterium_tuberculosis_variant_pinnipedii_MP2__.RAST.CDS.677 or Mycobacterium_tuberculosis_variant_pinnipedii_MP2__.RAST.CDS.1930 or Mycobacterium_tuberculosis_variant_pinnipedii_MP2__.RAST.CDS.1326 or Mycobacterium_tuberculosis_variant_pinnipedii_MP2__.RAST.CDS.4110 or Mycobacterium_tuberculosis_variant_pinnipedii_MP2__.RAST.CDS.2155 or Mycobacterium_tuberculosis_variant_pinnipedii_MP2__.RAST.CDS.2973

107. 3-hydroxyacyl-[acyl-carrier-protein] dehydratase (n-C4:0), EC 4.2.1.59
   (3R)-3-Hydroxyacyl-[acyl-carrier protein] => But-2-enoyl-[acyl-carrier protein] + H2O  (cytoplasm)

108. enoyl-[acyl-carrier-protein] reductase (NADH) (n-C4:0), EC 1.3.1.9
   But-2-enoyl-[acyl-carrier protein] + H+ + NADH => Butyryl-ACP (n-C4:0ACP) + NAD+  (cytoplasm)
   Genes: Mycobacterium_tuberculosis_variant_pinnipedii_MP2__.RAST.CDS.2156

109. 3-oxoacyl-[acyl-carrier-protein] synthase (n-C6:0), EC 2.3.1.41
   Butyryl-ACP (n-C4:0ACP) + H+ + Malonyl-[acyl-carrier protein] => 3-Oxohexanoyl-[acyl-carrier protein] + acyl carrier protein + CO2  (cytoplasm)
   Genes: Mycobacterium_tuberculosis_variant_pinnipedii_MP2__.RAST.CDS.1961 and (Mycobacterium_tuberculosis_variant_pinnipedii_MP2__.RAST.CDS.2419 or Mycobacterium_tuberculosis_variant_pinnipedii_MP2__.RAST.CDS.2420)

110. 3-oxoacyl-[acyl-carrier-protein] reductase (n-C6:0), EC 1.1.1.100
   3-Oxohexanoyl-[acyl-carrier protein] + H+ + NADPH <=> (R)-3-Hydroxyhexanoyl-[acyl-carrier protein] + NADP+  (cytoplasm)
   Genes: Mycobacterium_tuberculosis_variant_pinnipedii_MP2__.RAST.CDS.677 or Mycobacterium_tuberculosis_variant_pinnipedii_MP2__.RAST.CDS.1930 or Mycobacterium_tuberculosis_variant_pinnipedii_MP2__.RAST.CDS.1326 or Mycobacterium_tuberculosis_variant_pinnipedii_MP2__.RAST.CDS.4110 or Mycobacterium_tuberculosis_variant_pinnipedii_MP2__.RAST.CDS.2973 or Mycobacterium_tuberculosis_variant_pinnipedii_MP2__.RAST.CDS.2155

111. 3-hydroxyacyl-[acyl-carrier-protein] dehydratase (n-C6:0), EC 4.2.1.59
   (R)-3-Hydroxyhexanoyl-[acyl-carrier protein] => H2O + trans-Hex-2-enoyl-[acyl-carrier protein]  (cytoplasm)

112. enoyl-[acyl-carrier-protein] reductase (NADH) (n-C6:0), EC 1.3.1.9
   H+ + NADH + trans-Hex-2-enoyl-[acyl-carrier protein] => Hexanoyl-ACP (n-C6:0ACP) + NAD+  (cytoplasm)
   Genes: Mycobacterium_tuberculosis_variant_pinnipedii_MP2__.RAST.CDS.2156

113. 3-oxoacyl-[acyl-carrier-protein] synthase (n-C8:0), EC 2.3.1.41
   H+ + Hexanoyl-ACP (n-C6:0ACP) + Malonyl-[acyl-carrier protein] => 3-Oxooctanoyl-[acyl-carrier protein] + acyl carrier protein + CO2  (cytoplasm)
   Genes: Mycobacterium_tuberculosis_variant_pinnipedii_MP2__.RAST.CDS.1961 and (Mycobacterium_tuberculosis_variant_pinnipedii_MP2__.RAST.CDS.2419 or Mycobacterium_tuberculosis_variant_pinnipedii_MP2__.RAST.CDS.2420)

114. 3-oxoacyl-[acyl-carrier-protein] reductase (n-C8:0), EC 1.1.1.100
   3-Oxooctanoyl-[acyl-carrier protein] + H+ + NADPH <=> (R)-3-Hydroxyoctanoyl-[acyl-carrier protein] + NADP+  (cytoplasm)
   Genes: Mycobacterium_tuberculosis_variant_pinnipedii_MP2__.RAST.CDS.4110 or Mycobacterium_tuberculosis_variant_pinnipedii_MP2__.RAST.CDS.2155 or Mycobacterium_tuberculosis_variant_pinnipedii_MP2__.RAST.CDS.2973 or Mycobacterium_tuberculosis_variant_pinnipedii_MP2__.RAST.CDS.677 or Mycobacterium_tuberculosis_variant_pinnipedii_MP2__.RAST.CDS.1930 or Mycobacterium_tuberculosis_variant_pinnipedii_MP2__.RAST.CDS.1326

115. 3-hydroxyacyl-[acyl-carrier-protein] dehydratase (n-C8:0), EC 4.2.1.59
   (R)-3-Hydroxyoctanoyl-[acyl-carrier protein] => H2O + trans-Oct-2-enoyl-[acyl-carrier protein]  (cytoplasm)

116. enoyl-[acyl-carrier-protein] reductase (NADH) (n-C8:0), EC 1.3.1.9
   H+ + NADH + trans-Oct-2-enoyl-[acyl-carrier protein] => NAD+ + Octanoyl-ACP (n-C8:0ACP)  (cytoplasm)
   Genes: Mycobacterium_tuberculosis_variant_pinnipedii_MP2__.RAST.CDS.2156

117. 3-oxoacyl-[acyl-carrier-protein] synthase (n-C10:0), EC 2.3.1.41
   H+ + Malonyl-[acyl-carrier protein] + Octanoyl-ACP (n-C8:0ACP) => 3-Oxodecanoyl-[acyl-carrier protein] + acyl carrier protein + CO2  (cytoplasm)
   Genes: Mycobacterium_tuberculosis_variant_pinnipedii_MP2__.RAST.CDS.1961 and (Mycobacterium_tuberculosis_variant_pinnipedii_MP2__.RAST.CDS.2419 or Mycobacterium_tuberculosis_variant_pinnipedii_MP2__.RAST.CDS.2420)

118. 3-oxoacyl-[acyl-carrier-protein] reductase (n-C10:0), EC 1.1.1.100
   3-Oxodecanoyl-[acyl-carrier protein] + H+ + NADPH <=> (R)-3-Hydroxydecanoyl-[acyl-carrier protein] + NADP+  (cytoplasm)
   Genes: Mycobacterium_tuberculosis_variant_pinnipedii_MP2__.RAST.CDS.2973 or Mycobacterium_tuberculosis_variant_pinnipedii_MP2__.RAST.CDS.2155 or Mycobacterium_tuberculosis_variant_pinnipedii_MP2__.RAST.CDS.4110 or Mycobacterium_tuberculosis_variant_pinnipedii_MP2__.RAST.CDS.1326 or Mycobacterium_tuberculosis_variant_pinnipedii_MP2__.RAST.CDS.677 or Mycobacterium_tuberculosis_variant_pinnipedii_MP2__.RAST.CDS.1930

119. 3-hydroxyacyl-[acyl-carrier-protein] dehydratase (n-C10:0), EC 4.2.1.59
   (R)-3-Hydroxydecanoyl-[acyl-carrier protein] => H2O + trans-Dec-2-enoyl-[acyl-carrier protein]  (cytoplasm)

120. enoyl-[acyl-carrier-protein] reductase (NADH) (n-C10:0), EC 1.3.1.9
   H+ + NADH + trans-Dec-2-enoyl-[acyl-carrier protein] => Decanoyl-ACP (n-C10:0ACP) + NAD+  (cytoplasm)
   Genes: Mycobacterium_tuberculosis_variant_pinnipedii_MP2__.RAST.CDS.2156

121. 3-oxoacyl-[acyl-carrier-protein] synthase (n-C12:0), EC 2.3.1.41
   Decanoyl-ACP (n-C10:0ACP) + H+ + Malonyl-[acyl-carrier protein] => 3-Oxododecanoyl-[acyl-carrier protein] + acyl carrier protein + CO2  (cytoplasm)
   Genes: Mycobacterium_tuberculosis_variant_pinnipedii_MP2__.RAST.CDS.1961 and (Mycobacterium_tuberculosis_variant_pinnipedii_MP2__.RAST.CDS.2419 or Mycobacterium_tuberculosis_variant_pinnipedii_MP2__.RAST.CDS.2420)

122. 3-oxoacyl-[acyl-carrier-protein] reductase (n-C12:0), EC 1.1.1.100
   3-Oxododecanoyl-[acyl-carrier protein] + H+ + NADPH <=> (R)-3-Hydroxydodecanoyl-[acyl-carrier protein] + NADP+  (cytoplasm)
   Genes: Mycobacterium_tuberculosis_variant_pinnipedii_MP2__.RAST.CDS.1930 or Mycobacterium_tuberculosis_variant_pinnipedii_MP2__.RAST.CDS.677 or Mycobacterium_tuberculosis_variant_pinnipedii_MP2__.RAST.CDS.1326 or Mycobacterium_tuberculosis_variant_pinnipedii_MP2__.RAST.CDS.4110 or Mycobacterium_tuberculosis_variant_pinnipedii_MP2__.RAST.CDS.2155 or Mycobacterium_tuberculosis_variant_pinnipedii_MP2__.RAST.CDS.2973

123. 3-hydroxyacyl-[acyl-carrier-protein] dehydratase (n-C12:0), EC 4.2.1.59
   (R)-3-Hydroxydodecanoyl-[acyl-carrier protein] => H2O + trans-Dodec-2-enoyl-[acyl-carrier protein]  (cytoplasm)

124. enoyl-[acyl-carrier-protein] reductase (NADH) (n-C12:0), EC 1.3.1.9
   H+ + NADH + trans-Dodec-2-enoyl-[acyl-carrier protein] => Dodecanoyl-ACP (n-C12:0ACP) + NAD+  (cytoplasm)
   Genes: Mycobacterium_tuberculosis_variant_pinnipedii_MP2__.RAST.CDS.2156

125. 3-oxoacyl-[acyl-carrier-protein] synthase (n-C14:0), EC 2.3.1.41
   Dodecanoyl-ACP (n-C12:0ACP) + H+ + Malonyl-[acyl-carrier protein] => 3-Oxotetradecanoyl-[acyl-carrier protein] + acyl carrier protein + CO2  (cytoplasm)
   Genes: (Mycobacterium_tuberculosis_variant_pinnipedii_MP2__.RAST.CDS.2419 or Mycobacterium_tuberculosis_variant_pinnipedii_MP2__.RAST.CDS.2420) and Mycobacterium_tuberculosis_variant_pinnipedii_MP2__.RAST.CDS.1961

126. 3-oxoacyl-[acyl-carrier-protein] reductase (n-C14:0), EC 1.1.1.100
   3-Oxotetradecanoyl-[acyl-carrier protein] + H+ + NADPH <=> (R)-3-Hydroxytetradecanoyl-[acyl-carrier protein] + NADP+  (cytoplasm)
   Genes: Mycobacterium_tuberculosis_variant_pinnipedii_MP2__.RAST.CDS.1326 or Mycobacterium_tuberculosis_variant_pinnipedii_MP2__.RAST.CDS.1930 or Mycobacterium_tuberculosis_variant_pinnipedii_MP2__.RAST.CDS.677 or Mycobacterium_tuberculosis_variant_pinnipedii_MP2__.RAST.CDS.2155 or Mycobacterium_tuberculosis_variant_pinnipedii_MP2__.RAST.CDS.2973 or Mycobacterium_tuberculosis_variant_pinnipedii_MP2__.RAST.CDS.4110

127. 3-hydroxyacyl-[acyl-carrier-protein] dehydratase (n-C14:0), EC 4.2.1.59
   (R)-3-Hydroxytetradecanoyl-[acyl-carrier protein] => H2O + trans-Tetradec-2-enoyl-[acyl-carrier protein]  (cytoplasm)

128. enoyl-[acyl-carrier-protein] reductase (NADH) (n-C14:0), EC 1.3.1.9
   H+ + NADH + trans-Tetradec-2-enoyl-[acyl-carrier protein] => Myristoyl-ACP (n-C14:0ACP) + NAD+  (cytoplasm)
   Genes: Mycobacterium_tuberculosis_variant_pinnipedii_MP2__.RAST.CDS.2156

129. 3-oxoacyl-[acyl-carrier-protein] synthase (n-C16:0), EC 2.3.1.41
   H+ + Malonyl-[acyl-carrier protein] + Myristoyl-ACP (n-C14:0ACP) => 3-Oxohexadecanoyl-[acyl-carrier protein] + acyl carrier protein + CO2  (cytoplasm)
   Genes: Mycobacterium_tuberculosis_variant_pinnipedii_MP2__.RAST.CDS.1961 and (Mycobacterium_tuberculosis_variant_pinnipedii_MP2__.RAST.CDS.2420 or Mycobacterium_tuberculosis_variant_pinnipedii_MP2__.RAST.CDS.2419)

130. 3-oxoacyl-[acyl-carrier-protein] reductase (n-C16:0), EC 1.1.1.100
   3-Oxohexadecanoyl-[acyl-carrier protein] + H+ + NADPH <=> R-3-hydroxypalmitoyl-[acyl-carrier protein] + NADP+  (cytoplasm)
   Genes: Mycobacterium_tuberculosis_variant_pinnipedii_MP2__.RAST.CDS.1930 or Mycobacterium_tuberculosis_variant_pinnipedii_MP2__.RAST.CDS.677 or Mycobacterium_tuberculosis_variant_pinnipedii_MP2__.RAST.CDS.1326 or Mycobacterium_tuberculosis_variant_pinnipedii_MP2__.RAST.CDS.4110 or Mycobacterium_tuberculosis_variant_pinnipedii_MP2__.RAST.CDS.2155 or Mycobacterium_tuberculosis_variant_pinnipedii_MP2__.RAST.CDS.2973